Pathway: Glycine, serine and threonine metabolism - Thermobacillus composti
KEGG pathway tco00260
Organism: Thermobacillus composti (Prokaryotes > Bacteria > Bacilli > Thermobacillus)
The steps and any description are KEGG's general ones. This genome's genes are matched to them by orthology.
Class: Metabolism > Amino acid metabolism

Serine is derived from 3-phospho-D-glycerate, an intermediate of glycolysis, and glycine is derived from serine. Threonine is an essential amino acid, which animals cannot synthesize. In bacteria and plants, threonine is derived from aspartate.

## Threonine biosynthesis, aspartate => homoserine => threonine (module M00018, complete in this genome)
1. L-Aspartate => 4-Phospho-L-aspartate. ATP + L-Aspartate <=> ADP + 4-Phospho-L-aspartate (R00480, EC 2.7.2.4). Catalysed by aspartate kinase: Theco_1990, Theco_2044.
2. 4-Phospho-L-aspartate => L-Aspartate 4-semialdehyde. L-Aspartate 4-semialdehyde + Orthophosphate + NADP+ <=> 4-Phospho-L-aspartate + NADPH + H+ (R02291, EC 1.2.1.11). Catalysed by aspartate-semialdehyde dehydrogenase: Theco_0105, Theco_2045.
3. L-Aspartate 4-semialdehyde <=> L-Homoserine. L-Homoserine + NAD+ <=> L-Aspartate 4-semialdehyde + NADH + H+ (R01773, EC 1.1.1.3). Catalysed by homoserine dehydrogenase: Theco_2531. Alternatively: L-Homoserine + NADP+ <=> L-Aspartate 4-semialdehyde + NADPH + H+ (R01775, EC 1.1.1.3). Catalysed by homoserine dehydrogenase: Theco_2531.
4. L-Homoserine => O-Phospho-L-homoserine. ATP + L-Homoserine <=> ADP + O-Phospho-L-homoserine (R01771, EC 2.7.1.39). Catalysed by homoserine kinase: Theco_2530.
5. O-Phospho-L-homoserine => L-Threonine. O-Phospho-L-homoserine + H2O <=> L-Threonine + Orthophosphate (R01466, EC 4.2.3.1). Catalysed by threonine synthase: Theco_0009, Theco_2683.

## Serine biosynthesis, glycerate-3P => serine (module M00020, complete in this genome)
1. 3-Phospho-D-glycerate <=> 3-Phosphonooxypyruvate. 3-Phospho-D-glycerate + NAD+ <=> 3-Phosphonooxypyruvate + NADH + H+ (R01513, EC 1.1.1.95). Catalysed by D-3-phosphoglycerate dehydrogenase / 2-oxoglutarate reductase: Theco_1887.
2. 3-Phosphonooxypyruvate <=> O-Phospho-L-serine. O-Phospho-L-serine + 2-Oxoglutarate <=> 3-Phosphonooxypyruvate + L-Glutamate (R04173, EC 2.6.1.52). Catalysed by phosphoserine aminotransferase: Theco_2690.
3. O-Phospho-L-serine => L-Serine. O-Phospho-L-serine + H2O <=> L-Serine + Orthophosphate (R00582, EC 3.1.3.3). Catalysed by phosphoserine phosphatase: Theco_1744.

## Betaine degradation, bacteria, betaine => pyruvate (module M00975, partly present)
1. Betaine => N,N-Dimethylglycine. Reaction R13016. No gene is listed for this step.
2. N,N-Dimethylglycine => Sarcosine. Reaction R01564 or R01565 or R13028. No gene is listed for this step.
3. Sarcosine => Glycine. Sarcosine + H2O + Oxygen <=> Glycine + Formaldehyde + Hydrogen peroxide (R00610, EC 1.5.3.1). Catalysed by sarcosine oxidase: Theco_3551.
4. Glycine <=> L-Serine. 5,10-Methylenetetrahydrofolate + Glycine + H2O <=> Tetrahydrofolate + L-Serine (R00945, EC 2.1.2.1). Catalysed by glycine hydroxymethyltransferase: Theco_3880.
5. L-Serine => Pyruvate. L-Serine <=> Pyruvate + Ammonia (R00220, EC 4.3.1.17, 4.3.1.19). Catalysed by L-serine dehydratase: Theco_1236, Theco_1237; threonine dehydratase: Theco_0536.

## Further reactions
* Dihydrolipoylprotein => Lipoylprotein. Dihydrolipoylprotein + NAD+ <=> Lipoylprotein + NADH + H+ (R03815, EC 1.8.1.4). Catalysed by dihydrolipoyl dehydrogenase: Theco_1716, Theco_1958.
* L-Threonine => 2-Oxobutanoate. L-Threonine <=> 2-Oxobutanoate + Ammonia (R00996, EC 4.3.1.19). Catalysed by threonine dehydratase: Theco_0536.
* L-Serine => Phosphatidylserine. CDP-diacylglycerol + L-Serine <=> CMP + Phosphatidylserine (R01800, EC 2.7.8.8). Catalysed by CDP-diacylglycerol---serine O-phosphatidyltransferase: Theco_0243.
* L-Serine => L-Tryptophan. L-Serine + Indoleglycerol phosphate <=> L-Tryptophan + D-Glyceraldehyde 3-phosphate + H2O (R02722, EC 4.2.1.20). Catalysed by tryptophan synthase alpha chain: Theco_1840; tryptophan synthase beta chain: Theco_1841; tryptophan synthase beta chain: Theco_3372.
* D-Glycerate => 2-Phospho-D-glycerate. D-Glycerate + ATP <=> 2-Phospho-D-glycerate + ADP (R08572, EC 2.7.1.165). Catalysed by glycerate 2-kinase: Theco_1693.
* 2-Phospho-D-glycerate <=> 3-Phospho-D-glycerate (R01518, EC 5.4.2.11, 5.4.2.12). Catalysed by 2,3-bisphosphoglycerate-dependent phosphoglycerate mutase: Theco_2445; 2,3-bisphosphoglycerate-independent phosphoglycerate mutase: Theco_3484; 2,3-bisphosphoglycerate-dependent phosphoglycerate mutase: Theco_1835.

## Modules complete in this genome
* Serine biosynthesis, glycerate-3P => serine (M00020)
* Threonine biosynthesis, aspartate => homoserine => threonine (M00018)
